Lipoprotein biosynthesis (signal peptide cleavage) in Planococcus citreus

Class: Protein modification. Proteins placed by automatic annotation (unreviewed entries).

Other members. Genes: lspA (DFR62_0366, A0A497YTA7)
